One subsystem of EMBL GEMs Pseudomonas syringae pv syringae B728a, a genome-scale metabolic model of Pseudomonas syringae pv syringae B728a: 6 reactions and 4 genes.
The model file names no subsystems; reactions are grouped by the subsystem or pathway that their identifiers have in BiGG, VMH, KEGG or MetaCyc, so a group may be only a fragment of its pathway.

reaction | equation | compartment | EC | gene rule | PMID
Acyl Carrier Protein Synthase | CoA + H2O → 2 H+ + Pantetheine 4'-phosphate + Adenosine 3',5'-bisphosphate | cytosol | 3.6.1.- | YP_234362.1 | -
Hydroxymethylpyrimidine kinase (CTP) | 4-Amino-5-hydroxymethyl-2-methylpyrimidine + CTP → 4-Amino-2-methyl-5-phosphomethylpyrimidine + CDP + H+ | cytosol | - | YP_237409.1 | -
Hydroxymethylpyrimidine kinase (UTP) | 4-Amino-5-hydroxymethyl-2-methylpyrimidine + UTP → 4-Amino-2-methyl-5-phosphomethylpyrimidine + H+ + UDP | cytosol | - | YP_237409.1 | -
Hydroxymethylpyrimidine kinase (GTP) | 4-Amino-5-hydroxymethyl-2-methylpyrimidine + GTP → 4-Amino-2-methyl-5-phosphomethylpyrimidine + GDP + H+ | cytosol | - | YP_237409.1 | -
Phosphopantothenate-cysteine ligase | D-4'-Phosphopantothenate + CTP + L-Cysteine → N-((R)-4-Phosphopantothenoyl)-L-cysteine + CDP + H+ + Phosphate | cytosol | 6.3.2.5 | YP_233332.1 | -
Protoporphyrinogen oxidase (anaerobic, FAD) | 3 FAD + Protoporphyrinogen IX → 3 FADH2 + Protoporphyrin | cytosol | - | YP_235960.1 | -

Subsystem: Vitamins and Cofactor Biosynthesis